Coenzyme metabolism > NAD/NADP biosynthesis > de-novo pathway > aspartate oxidase
Quercus lobata, MapMan bin assignment (PLAZA 5.0)

Identifier: 7.9.1.1
Parent bin: Coenzyme metabolism > NAD/NADP biosynthesis > de-novo pathway

Genes assigned to this bin (1):
- AO (L-aspartate oxidase)
